EMBL GEMs Roseivirga seohaensis SW 152: Oxidative Phosphorylation
Organism: Roseivirga seohaensis SW 152
11 reactions and 12 genes.
The model file names no subsystems; reactions are grouped by the subsystem or pathway that their identifiers have in BiGG, VMH, KEGG or MetaCyc, so a group may be only a fragment of its pathway.

- Glycerol 3-phosphate + Ubiquinone-8 => Dihydroxyacetone phosphate + Ubiquinol-8 in the cytosol. Glycerol-3-phosphate dehydrogenase (ubiquinone-8), encoded by WP_062300912.1.
- Glycerol 3-phosphate + Menaquinone 8 => Dihydroxyacetone phosphate + Menaquinol 8 in the cytosol. Glycerol-3-phosphate dehydrogenase (menaquinone-8), encoded by WP_062300912.1.
- Ubiquinone-8 [cytosol] + D-Glucose [periplasm] + H2O [periplasm] => Ubiquinol-8 [cytosol] + D-Gluconate [periplasm] + H+ [periplasm]. Glucose dehydrogenase (ubiquinone-8 as acceptor) (periplasm), encoded by WP_082794065.1.
- H+ + Menaquinone 8 + NADH => Menaquinol 8 + NAD+ in the cytosol. NADH dehydrogenase (menaquinone-8 & 0 protons), encoded by WP_062301290.1 or WP_062303398.1.
- H+ + NADH + Ubiquinone-8 => NAD+ + Ubiquinol-8 in the cytosol. NADH dehydrogenase (ubiquinone-8 ), encoded by WP_062301290.1 or WP_062303398.1 or WP_082794087.1.
- H+ + NADPH + Ubiquinone-8 => NADP+ + Ubiquinol-8 in the cytosol. NADPH Quinone Reductase (Ubiquinone-8), encoded by WP_062302400.1.
- H+ + NADPH + Ubiquinone => NADP+ + Ubiquinol in the cytosol. QRr, encoded by WP_062302400.1.
- H+ + NADPH + Oxidized thioredoxin => NADP+ + Reduced thioredoxin in the cytosol. Thioredoxin reductase (NADPH) (EC 1.8.1.9), encoded by WP_053224441.1 or WP_053224999.1 or WP_062302262.1 or WP_062303655.1 or (WP_053223160.1 and WP_053224441.1) or (WP_053224441.1 and WP_053224999.1) or (WP_053224441.1 and WP_062301502.1).
- 2-Demethylmenaquinol 8 [cytosol] + Dimethyl sulfoxide [extracellular space] => 2-Demethylmenaquinone 8 [cytosol] + Dimethyl sulfide [extracellular space] + H2O [extracellular space]. Dimethyl sulfoxide reductase (Demethylmenaquinol 8), no gene assigned.
- 2-Demethylmenaquinone 8 + Glycerol 3-phosphate => 2-Demethylmenaquinol 8 + Dihydroxyacetone phosphate in the cytosol. Glycerol-3-phosphate dehydrogenase (demethylmenaquinone-8) (EC 1.1.99.5), encoded by WP_062300912.1.
- 2-Demethylmenaquinone 8 + H+ + NADH => 2-Demethylmenaquinol 8 + NAD+ in the cytosol. NADH dehydrogenase (demethylmenaquinone-8 & 0 protons), encoded by WP_062301290.1 or WP_062303398.1.